Organism: Metallosphaera sedula DSM 5348. Proteins placed by automatic annotation (unreviewed entries).

Sub-pathway: sirohydrochlorin from precorrin-2
Step 1 of 1: precorrin-2 dehydrogenase (EC 1.3.1.76). Genes: Msed_0213 (A4YD88)
  precorrin-2 + NAD(+) = sirohydrochlorin + NADH + 2 H(+) [RHEA:15613]

Pathway: siroheme biosynthesis (porphyrin-containing compound metabolism) in Metallosphaera sedula DSM 5348.
